detoxification of reactive carbonyls in chloroplasts

Organism: Salvia miltiorrhiza Bunge
Source: RedsageCyc enzyme list, placed on PMN pathways by enzyme name (computationally predicted pathway/genome database)

Steps:
1. acrolein + NADPH + H+ <=> allyl alcohol + NADP+ (EC 1.1.1.54; ALLYL-ALCOHOL-DEHYDROGENASE-RXN)
   enzyme: acrolein aldehyde reductase, encoded by SMIL_00021770, SMIL_00002913, SMIL_00002915, SMIL_00030277, SMIL_00018264
2. acrolein + NADPH + H+ => 1-propanal + NADP+ (EC 1.3.1; RXN-12281)
   enzyme: acrolein reductase, encoded by SMIL_00015958, SMIL_00012781, SMIL_00018067, SMIL_00018068, SMIL_00017727
3. H+ + methylglyoxal + NADPH => hydroxyacetone + NADP+ (EC 1.1.1.21; RXN0-4281)
   enzyme: methylglyoxal reductase, encoded by SMIL_00020650, SMIL_00011206, SMIL_00026982, SMIL_00021770, SMIL_00002913, SMIL_00002915, SMIL_00030277, SMIL_00014430, SMIL_00018264
4. (Z)-3-hexanal + NADPH + H+ => (Z)-hex-3-en-ol + NADP+ (EC 1.1.1; RXN-12300)
   enzyme: cis-3-hexenal reducatase, encoded by SMIL_00020650, SMIL_00011206, SMIL_00026982, SMIL_00014430
5. (E)-2-hexenal + NADPH + H+ => (E)-2-hexenol + NADP+ (EC 1.1.1.2; RXN-12299)
   enzyme: trans-2-hexenal reductase, encoded by SMIL_00020650, SMIL_00011206, SMIL_00026982, SMIL_00021770, SMIL_00002913, SMIL_00002915, SMIL_00030277, SMIL_00014430, SMIL_00018264
6. (E)-2-pentenal + NADPH + H+ => (E)-2-pentenol + NADP+ (EC 1.1.1; RXN-12297)
   enzyme: trans-2-pentenal reductase, encoded by SMIL_00020650, SMIL_00011206, SMIL_00026982, SMIL_00021770, SMIL_00002913, SMIL_00002915, SMIL_00030277, SMIL_00014430, SMIL_00018264
7. trans-4-hexen-3-one + NADPH + H+ => hexan-3-one + NADP+ (EC 1.3.1; RXN-12296)
   enzyme: trans-4-hexen-3-one reductase, encoded by SMIL_00015958, SMIL_00012781, SMIL_00018067, SMIL_00018068, SMIL_00017727
8. pent-1-en-3-one + NADPH + H+ => 1-pentan-3-one + NADP+ (EC 1.3.1; RXN-12295)
   enzyme: 1-penten-3-one reductase, encoded by SMIL_00015958, SMIL_00012781, SMIL_00018067, SMIL_00018068, SMIL_00017727
9. but-1-en-3-one + NADPH + H+ => butan-2-one + NADP+ (EC 1.3.1; RXN-12293)
   enzyme: but-1-en-3-one reductase, encoded by SMIL_00015958, SMIL_00012781, SMIL_00018067, SMIL_00018068, SMIL_00017727
10. (Z)-but-2-enal + NADPH + H+ => 1-butanal + NADP+ (EC 1.3.1; RXN-12292)
   enzyme: crotonaldehyde redutase, encoded by SMIL_00015958, SMIL_00012781, SMIL_00018067, SMIL_00018068, SMIL_00017727

Genes (14): SMIL_00021770, SMIL_00002913, SMIL_00002915, SMIL_00030277, SMIL_00018264, SMIL_00015958, SMIL_00012781, SMIL_00018067, SMIL_00018068, SMIL_00017727, SMIL_00020650, SMIL_00011206, SMIL_00026982, SMIL_00014430

Identifier: PWY-6786
Synonyms: detoxification of small reactive electrophile species in chloroplasts
Pathway class: Metabolic Clusters; Detoxification
Linked pathways: (Z)-3-hexanal -> lipid peroxidation; (E)-2-pentenal -> lipid peroxidation; pent-1-en-3-one -> lipid peroxidation; (E)-2-hexenal -> lipd peroxidation; trans-4-hexen-3-one -> lipid peroxidation; but-1-en-3-one -> lipid peroxidation; (Z)-but-2-enal -> lipid peroxidation; acrolein -> lipid peroxidation
Evidence in the reference record: author statement, experimental
References: PMID 21169366, 19616008

Summary (from the reference record of this pathway):
General Background Oxidative stress in plants often occurs in response to biotic and abiotic stresses. The reactive oxygen species that form under oxidative stress can damage numerous biomolecules, including proteins and lipids. The chloroplast, an organelle often subject to oxidative stress, contains a high proportion of linolenic and linoleic acids in its membrane. When these prevalent fatty acids undergo lipid peroxidation, a variety of short-chain carbonyls may be formed. A subset of these, α,β-unsaturated carbonyls, such as acrolein are known to cause damage to cells and tissues. In chloroplasts, this damage can threaten to disrupt to vital process of photosynthesis [PMID 18538576, 19578873, 12694595]. Therefore, several mechnisms for detoxifying these reactive carbonyl compounds are present in chloroplasts [PMID 21169366]. Glutathione-S-transferase (GST)-based modification of toxic compounds is one robust system that is supported by high levels of glutathione in the chloroplast. But, there is evidence that compounds such as acrolein reduce the rate of photosynthesis when glutathione needed for detoxification in not available to allow the function of several Calvin cycle enzymes [PMID 19578873]. The NADPH-dependent set of reactions depicted in this metabolic cluster provide another means for reducing the toxicity of reactive eletrophilic carbonyl compounds in the chloroplast [PMID 21169366, 19616008]. Similar pathways for detoxification are likely to exist in the mitochondria and cytosol, but, they will be carried out by a set of related enzymes present in those compartments [PMID 21169366]. About This Pathway Two different type of enzymatic activities that can be used to minimize the threat posed by reactive carbonyl compounds are shown in this metabolic cluster. AOR acts to reduce the the unsaturated bond on α,β-unsaturated carbonyls, leading to the production of saturated ketones and aldehydes. Although the action of this enzyme is important, it cannot detoxify the whole assortment of reactive carbonyl compounds on its own. First, it does not show strong activity against α,β-unsaturated carbonyls that have more than 5 carbons. Second, the saturated aldehydes produced by AOR can also be dangerous to the plant. Therefore, additional enzymes with over-lapping substrate specificities, namely, a chloroplastic aldo-keto reductase and chloroplastic aldehyde reductase contribute to the protection of this organelle by reducing the carbonyl groups on toxic compounds to yield the corresponding alcohols [PMID 21169366, 19616008].
